Fc epsilon RI signaling pathway - Ursus maritimus (polar bear)
KEGG pathway umr04664
Organism: Ursus maritimus (polar bear) (Eukaryotes > Animals > Mammals > Carnivora)
The steps and any description are KEGG's general ones. This genome's genes are matched to them by orthology.
Class: Organismal Systems > Immune system

Fc epsilon RI-mediated signaling pathways in mast cells are initiated by the interaction of antigen (Ag) with IgE bound to the extracellular domain of the alpha chain of Fc epsilon RI. The activation pathways are regulated both positively and negatively by the interactions of numerous signaling molecules. Mast cells that are thus activated release preformed granules which contain biogenic amines (especially histamines) and proteoglycans (especially heparin). The activation of phospholipase A2 causes the release of membrane lipids followed by development of lipid mediators such as leukotrienes (LTC4, LTD4 and LTE4) and prostaglandins (especially PDG2). There is also secretion of cytokines, the most important of which are TNF-alpha, IL-4 and IL-5. These mediators and cytokines contribute to inflammatory responses.

[Interactions and regulation (reference wiring, genes placed by orthology)]
- INPP5D inhibits Phosphatidylinositol-3,4,5-trisphosphate.
- Phosphatidylinositol-3,4,5-trisphosphate binds PLCG1/PLCG2.
- PLCG1/PLCG2 activates D-myo-Inositol 1,4,5-trisphosphate.
- LYN activates 103661310 [MS4A2]/103661312 [MS4A2]/103661314 [MS4A2], FCER1G, BTK and SYK by phosphorylation.
- LYN inhibits FYN.
- BTK activates PLCG1/PLCG2 by phosphorylation.
- FYN activates GAB2 by phosphorylation.
- GAB2 activates PIK3CD group (PIK3CD, PIK3CA, PIK3CB, PIK3R1, PIK3R3, PIK3R2).
- PIK3CD group activates PDPK1 and RAC1/RAC2/RAC3.
- PDPK1 activates AKT2/AKT3/AKT1.
- RAC1/RAC2/RAC3 activates MAP2K4/MAP2K7 and MAP2K3/MAP2K6.
- MAP2K3/MAP2K6 activates MAPK14 group (MAPK14, MAPK13, MAPK11, MAPK12).
- MAP2K4/MAP2K7 activates MAPK8/MAPK10/MAPK9.
- SYK activates PLCG1/PLCG2, PIK3CD group, LCP2, VAV3/VAV2/VAV1 and LAT by phosphorylation.
- SYK activates GAB2.
- SYK binds FCER1G.
- LCP2 activates PLCG1/PLCG2 and VAV3/VAV2/VAV1.
- VAV3/VAV2/VAV1 activates RAC1/RAC2/RAC3.
- LAT activates GRB2.
- GRB2 activates SOS2/SOS1.
- SOS2/SOS1 activates HRAS group (HRAS, KRAS, NRAS, 103669173 [HRAS]).
- HRAS group activates RAF1.
- RAF1 activates MAP2K1/MAP2K2.
- MAP2K1/MAP2K2 activates MAPK3/MAPK1 by phosphorylation.
- MAPK3/MAPK1 activates PLA2G4A group (PLA2G4A, PLA2G4E, PLA2G4F, PLA2G4D).
- PLA2G4A group activates Arachidonate.

[Genes]
- ALOX5 (103668062): polyunsaturated fatty acid 5-lipoxygenase [K00461; EC 1.13.11.34]
- PIK3CD (103666874): phosphatidylinositol 4,5-bisphosphate 3-kinase catalytic subunit delta isoform [K00922; EC 2.7.1.153]
- PIK3CA (103676125): phosphatidylinositol 4,5-bisphosphate 3-kinase catalytic subunit alpha isoform [K00922; EC 2.7.1.153]
- PIK3CB (103678592): phosphatidylinositol 4,5-bisphosphate 3-kinase catalytic subunit beta isoform isoform X1 [K00922; EC 2.7.1.153]
- PLCG1 (103669754): 1-phosphatidylinositol 4,5-bisphosphate phosphodiesterase gamma-1 isoform X1 [K01116; EC 3.1.4.11]
- PIK3R1 (103663617): phosphatidylinositol 3-kinase regulatory subunit alpha isoform X3 [K02649]
- PIK3R3 (103670766): phosphatidylinositol 3-kinase regulatory subunit gamma [K02649]
- PIK3R2 (103675162): phosphatidylinositol 3-kinase regulatory subunit beta [K02649]
- PRKCA (103665907): protein kinase C alpha type isoform X1 [K02677; EC 2.7.11.13]
- 103669173: LOW QUALITY PROTEIN: GTPase HRas-like [K02833]
- HRAS (103671035): GTPase HRas isoform X3 [K02833]
- INPP5D (103662839): phosphatidylinositol 3,4,5-trisphosphate 5-phosphatase 1 isoform X1 [K03084; EC 3.1.3.86]
- SOS2 (103665409): son of sevenless homolog 2 isoform X1 [K03099]
- SOS1 (103671891): son of sevenless homolog 1 isoform X1 [K03099]
- TNF (103682322): tumor necrosis factor [K03156]
- GRB2 (103665736): growth factor receptor-bound protein 2 [K04364]
- RAF1 (103669540): RAF proto-oncogene serine/threonine-protein kinase isoform X1 [K04366; EC 2.7.11.1]
- MAP2K1 (103679064): dual specificity mitogen-activated protein kinase kinase 1 [K04368; EC 2.7.12.2]
- MAP2K2 (103681834): dual specificity mitogen-activated protein kinase kinase 2 [K04369; EC 2.7.12.2]
- MAPK3 (103657827): mitogen-activated protein kinase 3 isoform X1 [K04371; EC 2.7.11.24]
- MAPK1 (103669286): mitogen-activated protein kinase 1 [K04371; EC 2.7.11.24]
- RAC1 (103670095): ras-related C3 botulinum toxin substrate 1 [K04392]
- MAP2K4 (103660510): dual specificity mitogen-activated protein kinase kinase 4 [K04430; EC 2.7.12.2]
- MAP2K7 (103681888): LOW QUALITY PROTEIN: dual specificity mitogen-activated protein kinase kinase 7 [K04431; EC 2.7.12.2]
- MAP2K3 (103658475): dual specificity mitogen-activated protein kinase kinase 3 [K04432; EC 2.7.12.2]
- MAP2K6 (103665687): dual specificity mitogen-activated protein kinase kinase 6 [K04433; EC 2.7.12.2]
- MAPK8 (103667893): mitogen-activated protein kinase 8 isoform X1 [K04440; EC 2.7.11.24]
- MAPK10 (103676947): mitogen-activated protein kinase 10 isoform X1 [K04440; EC 2.7.11.24]
- MAPK9 (103679990): mitogen-activated protein kinase 9 isoform X1 [K04440; EC 2.7.11.24]
- MAPK14 (103665451): mitogen-activated protein kinase 14 isoform X1 [K04441; EC 2.7.11.24]
- MAPK13 (103665538): mitogen-activated protein kinase 13 [K04441; EC 2.7.11.24]
- MAPK11 (103674004): mitogen-activated protein kinase 11 [K04441; EC 2.7.11.24]
- MAPK12 (103674115): mitogen-activated protein kinase 12 [K04441; EC 2.7.11.24]
- AKT2 (103661038): RAC-beta serine/threonine-protein kinase isoform X1 [K04456; EC 2.7.11.1]
- AKT3 (103666688): RAC-gamma serine/threonine-protein kinase isoform X1 [K04456; EC 2.7.11.1]
- AKT1 (103676878): RAC-alpha serine/threonine-protein kinase [K04456; EC 2.7.11.1]
- 103670504: interleukin 3 [K04736]
- CSF2 (103670505): granulocyte-macrophage colony-stimulating factor isoform X1 [K05427]
- IL5 (103663836): interleukin-5 [K05428]
- IL4 (103663832): interleukin-4 [K05430]
- IL13 (103663833): LOW QUALITY PROTEIN: interleukin-13 [K05435]
- FYN (103676988): tyrosine-protein kinase Fyn isoform X1 [K05703; EC 2.7.10.2]
- VAV3 (103675192): guanine nucleotide exchange factor VAV3 isoform X1 [K05730]
- VAV2 (103679942): guanine nucleotide exchange factor VAV2 [K05730]
- VAV1 (103681714): proto-oncogene vav isoform X1 [K05730]
- LYN (103677438): tyrosine-protein kinase Lyn isoform X1 [K05854; EC 2.7.10.2]
- SYK (103663192): tyrosine-protein kinase SYK isoform X1 [K05855; EC 2.7.10.2]
- PLCG2 (103662093): 1-phosphatidylinositol 4,5-bisphosphate phosphodiesterase gamma-2 isoform X1 [K05859; EC 3.1.4.11]
- PDPK1 (103668498): 3-phosphoinositide-dependent protein kinase 1 isoform X1 [K06276; EC 2.7.11.1]
- LCP2 (103664784): lymphocyte cytosolic protein 2 [K07361]
- LAT (103657908): linker for activation of T-cells family member 1 isoform X1 [K07362]
- BTK (103672987): tyrosine-protein kinase BTK isoform X2 [K07370; EC 2.7.10.2]
- KRAS (103665244): GTPase KRas isoform X1 [K07827]
- NRAS (103669422): GTPase NRas [K07828]
- RAC2 (103676407): ras-related C3 botulinum toxin substrate 2 isoform X1 [K07860]
- RAC3 (103666008): ras-related C3 botulinum toxin substrate 3 isoform X1 [K07861]
- FCER1G (103672015): high affinity immunoglobulin epsilon receptor subunit gamma [K07983]
- FCER1A (103672060): high affinity immunoglobulin epsilon receptor subunit alpha [K08089]
- 103661310: high affinity immunoglobulin epsilon receptor subunit beta [K08090]
- 103661312: membrane-spanning 4-domains subfamily A member 3 isoform X1 [K08090]
- 103661314: high affinity immunoglobulin epsilon receptor subunit beta [K08090]
- GAB2 (103678081): GRB2-associated-binding protein 2 isoform X3 [K08091]
- PLA2G4A (103668635): cytosolic phospholipase A2 isoform X1 [K16342; EC 3.1.1.4]
- PLA2G4E (103673432): cytosolic phospholipase A2 epsilon [K16342; EC 3.1.1.4]
- PLA2G4F (103673531): cytosolic phospholipase A2 zeta [K16342; EC 3.1.1.4]
- PLA2G4D (103673532): cytosolic phospholipase A2 delta [K16342; EC 3.1.1.4]
- ALOX5AP (103664336): arachidonate 5-lipoxygenase-activating protein [K20735]
